Heme O biosynthesis in Plectonema cf. radiosum LEGE 06105

Class: Porphyrin-containing compound metabolism. Proteins placed by automatic annotation (unreviewed entries).

Sub-pathway: heme O from protoheme
Step 1 of 1: heme o synthase (EC 2.5.1.141). Genes: ctaB (IQ247_17340, A0A8J7K137)
  heme b + (2E,6E)-farnesyl diphosphate + H2O = Fe(II)-heme o + diphosphate [RHEA:28070]
